Pentose phosphate pathway - Oryzias melastigma (Indian medaka)
KEGG pathway oml00030
Organism: Oryzias melastigma (Indian medaka) (Eukaryotes > Animals > Fishes > other Teleostei)
Derived from the reference map by orthology, which does not show that the pathway is active here.
Class: Metabolism > Carbohydrate metabolism

The pentose phosphate pathway is a process of glucose turnover that produces NADPH as reducing equivalents and pentoses as essential parts of nucleotides. There are two different phases in the pathway. One is irreversible oxidative phase in which glucose-6P is converted to ribulose-5P by oxidative decarboxylation, and NADPH is generated. The other is reversible non-oxidative phase in which phosphorylated sugars are interconverted to generate xylulose-5P, ribulose-5P, and ribose-5P. Phosphoribosyl pyrophosphate (PRPP) formed from ribose-5P is an activated compound used in the biosynthesis of histidine and purine/pyrimidine nucleotides. This pathway map also shows the Entner-Doudoroff pathway where 6-P-gluconate is dehydrated and then cleaved into pyruvate and glyceraldehyde-3P.

[Pentose phosphate pathway (Pentose phosphate cycle) (module M00004, complete in this genome)]
(1) beta-D-Glucose 6-phosphate => D-Glucono-1,5-lactone 6-phosphate. beta-D-Glucose 6-phosphate + NADP+ <=> D-Glucono-1,5-lactone 6-phosphate + NADPH + H+ (R02736, EC 1.1.1.363, 1.1.1.49). Catalysed by glucose-6-phosphate 1-dehydrogenase: 112159028, 112159374; hexose-6-phosphate dehydrogenase: h6pd (112145329). Alternatively: beta-D-Glucose 6-phosphate + NAD+ <=> D-Glucono-1,5-lactone 6-phosphate + NADH + H+ (R10907, EC 1.1.1.363). Catalysed by glucose-6-phosphate 1-dehydrogenase: 112159028, 112159374.
(2) D-Glucono-1,5-lactone 6-phosphate => 6-Phospho-D-gluconate. D-Glucono-1,5-lactone 6-phosphate + H2O <=> 6-Phospho-D-gluconate (R02035, EC 3.1.1.31). Catalysed by 6-phosphogluconolactonase: pgls (112146589); hexose-6-phosphate dehydrogenase: h6pd.
(3) 6-Phospho-D-gluconate => D-Ribulose 5-phosphate. 6-Phospho-D-gluconate + NADP+ <=> D-Ribulose 5-phosphate + CO2 + NADPH + H+ (R01528, EC 1.1.1.44). Catalysed by 6-phosphogluconate dehydrogenase: pgd (112158831). Alternatively: 6-Phospho-D-gluconate + NAD+ <=> D-Ribulose 5-phosphate + CO2 + NADH + H+ (R10221, EC 1.1.1.343). Catalysed by 6-phosphogluconate dehydrogenase: pgd.
(4) D-Ribulose 5-phosphate <=> D-Xylulose 5-phosphate (R01529, EC 5.1.3.1). Catalysed by ribulose-phosphate 3-epimerase: rpe (112155487).
(5) From the product of step 3: D-Ribulose 5-phosphate <=> D-Ribose 5-phosphate. D-Ribose 5-phosphate <=> D-Ribulose 5-phosphate (R01056, EC 5.3.1.6). Catalysed by ribose 5-phosphate isomerase A: rpia (112137517).
(6) D-Ribose 5-phosphate + D-Xylulose 5-phosphate <=> Sedoheptulose 7-phosphate + D-Glyceraldehyde 3-phosphate. Sedoheptulose 7-phosphate + D-Glyceraldehyde 3-phosphate <=> D-Ribose 5-phosphate + D-Xylulose 5-phosphate (R01641, EC 2.2.1.1). Catalysed by transketolase: tkta (112144728), 112158629, tktb (112159287).
(7) Sedoheptulose 7-phosphate + D-Glyceraldehyde 3-phosphate <=> D-Erythrose 4-phosphate + D-Fructose 6-phosphate (R08575, EC 2.2.1.2). Catalysed by transaldolase: taldo1 (112160634).
(8) D-Erythrose 4-phosphate + D-Xylulose 5-phosphate <=> D-Fructose 6-phosphate + D-Glyceraldehyde 3-phosphate. D-Fructose 6-phosphate + D-Glyceraldehyde 3-phosphate <=> D-Erythrose 4-phosphate + D-Xylulose 5-phosphate (R01067, EC 2.2.1.1). Catalysed by transketolase: tkta, 112158629, tktb.
(9) D-Fructose 6-phosphate <=> alpha-D-Glucose 6-phosphate. alpha-D-Glucose 6-phosphate <=> D-Fructose 6-phosphate (R13199, EC 5.3.1.9). Catalysed by glucose-6-phosphate isomerase: gpia (112141173), gpib (112160756).
(10) alpha-D-Glucose 6-phosphate <=> beta-D-Glucose 6-phosphate (R02739, EC 5.3.1.9). Catalysed by glucose-6-phosphate isomerase: gpia, gpib.

[Further reactions]
- D-Fructose 6-phosphate => D-Fructose 1,6-bisphosphate. ATP + D-Fructose 6-phosphate <=> ADP + D-Fructose 1,6-bisphosphate (R00756, EC 2.7.1.11). Catalysed by 6-phosphofructokinase 1: 112144439, pfkmb (112145768), pfkpa (112151051), pfkla (112155057), pfkma (112158822).
- D-Fructose 1,6-bisphosphate <=> D-Glyceraldehyde 3-phosphate. D-Fructose 1,6-bisphosphate <=> Glycerone phosphate + D-Glyceraldehyde 3-phosphate (R01068, EC 4.1.2.13). Catalysed by fructose-bisphosphate aldolase, class I: aldocb (112140737), aldoca (112149379), aldob (112153314), aldoab (112154088).
- D-Ribose 5-phosphate <=> 5-Phospho-alpha-D-ribose 1-diphosphate. ATP + D-Ribose 5-phosphate <=> AMP + 5-Phospho-alpha-D-ribose 1-diphosphate (R01049, EC 2.7.6.1). Catalysed by ribose-phosphate pyrophosphokinase: prps1b (112153379), 112160154.
- D-Fructose 1,6-bisphosphate => D-Fructose 6-phosphate. D-Fructose 1,6-bisphosphate + H2O <=> D-Fructose 6-phosphate + Orthophosphate (R00762, EC 3.1.3.11). Catalysed by fructose-1,6-bisphosphatase I: fbp2 (112147949), 112148874, fbp1b (112163411).
- alpha-D-Glucose 6-phosphate <=> beta-D-Fructose 6-phosphate (R02740, EC 5.3.1.9). Catalysed by glucose-6-phosphate isomerase: gpia, gpib.
- D-Gluconic acid => 6-Phospho-D-gluconate. ATP + D-Gluconic acid <=> ADP + 6-Phospho-D-gluconate (R01737, EC 2.7.1.12). Catalysed by gluconokinase: 112148892.
- D-Glycerate => 2-Phospho-D-glycerate. D-Glycerate + ATP <=> 2-Phospho-D-glycerate + ADP (R08572, EC 2.7.1.165). Catalysed by glycerate 2-kinase: glyctk (112144644).
- D-Glucono-1,5-lactone => D-Gluconic acid. D-Glucono-1,5-lactone + H2O <=> D-Gluconic acid (R01519, EC 3.1.1.17). Catalysed by gluconolactonase: rgn (112142203).
- D-Ribose <=> D-Ribose 5-phosphate. ATP + D-Ribose <=> ADP + D-Ribose 5-phosphate (R01051, EC 2.7.1.15). Catalysed by ribokinase: rbks (112149301).
- alpha-D-Ribose 1-phosphate <=> D-Ribose 5-phosphate (R01057, EC 5.4.2.2, 5.4.2.7). Catalysed by phosphoglucomutase: 112147215, pgm1 (112150512); phosphoglucomutase / phosphopentomutase: pgm2 (112157016).
- Sedoheptulose => Sedoheptulose 7-phosphate. ATP + Sedoheptulose <=> ADP + Sedoheptulose 7-phosphate (R01844, EC 2.7.1.14). Catalysed by sedoheptulokinase: shpk (112142378).
- 2-Deoxy-D-ribose 1-phosphate <=> 2-Deoxy-D-ribose 5-phosphate (R02749, EC 5.4.2.7). Catalysed by phosphoglucomutase / phosphopentomutase: pgm2.
- 2-Deoxy-D-ribose 5-phosphate <=> D-Glyceraldehyde 3-phosphate. 2-Deoxy-D-ribose 5-phosphate <=> D-Glyceraldehyde 3-phosphate + Acetaldehyde (R01066, EC 4.1.2.4). Catalysed by deoxyribose-phosphate aldolase: dera (112158730).
- Deoxyribose <=> 2-Deoxy-D-ribose 5-phosphate. 2-Deoxy-D-ribose 5-phosphate + ADP <=> Deoxyribose + ATP (R02750, EC 2.7.1.15). Catalysed by ribokinase: rbks.

[Compounds on the reference map, across all species]
Pyruvate; D-Glucose; D-Fructose 6-phosphate; D-Ribose 5-phosphate; D-Glyceraldehyde 3-phosphate; 5-Phospho-alpha-D-ribose 1-diphosphate; D-Ribose; 3-Phospho-D-glycerate; D-Glucono-1,5-lactone; D-Ribulose 5-phosphate; 2-Dehydro-3-deoxy-D-gluconate; beta-D-Glucose; D-Xylulose 5-phosphate; D-Gluconic acid; D-Glycerate; D-Erythrose 4-phosphate; 6-Phospho-D-gluconate; D-Fructose 1,6-bisphosphate; D-Glyceraldehyde; alpha-D-Ribose 1-phosphate; 2-Phospho-D-glycerate; alpha-D-Glucose 6-phosphate; 2-Deoxy-D-ribose 1-phosphate; 2-Deoxy-D-ribose 5-phosphate; D-Ribose 1,5-bisphosphate; beta-D-Glucose 6-phosphate; D-Ribulose 1,5-bisphosphate; 6-Phospho-2-dehydro-D-gluconate; D-Glucono-1,5-lactone 6-phosphate; Deoxyribose; Sedoheptulose; 2-Amino-2-deoxy-D-gluconate; 2-Dehydro-3-deoxy-6-phospho-D-gluconate; Sedoheptulose 7-phosphate; D-arabino-Hex-3-ulose 6-phosphate; 2-Keto-D-gluconic acid; D-Glucosaminate-6-phosphate

[Modules complete in this genome]
- Pentose phosphate pathway (Pentose phosphate cycle) (M00004)
- PRPP biosynthesis, ribose-5P => PRPP (M00005)
- Pentose phosphate pathway, oxidative phase, glucose-6P => ribulose-5P (M00006)
- Pentose phosphate pathway, non-oxidative phase, fructose-6P => ribose-5P (M00007)

[Related pathways]
- Glycolysis / Gluconeogenesis; Pentose and glucuronate interconversions; Galactose metabolism; Purine metabolism; Pyrimidine metabolism; Histidine metabolism; Glyoxylate and dicarboxylate metabolism; Vitamin B6 metabolism
